Gluconeogenesis in Umboniibacter marinipuniceus

Class: Carbohydrate biosynthesis. Proteins placed by automatic annotation (unreviewed entries).

Member: pyruvate, water dikinase (EC 2.7.9.2). Genes: DFR27_1062 (A0A3M0A849)
  pyruvate + ATP + H2O = phosphoenolpyruvate + AMP + phosphate + 2 H(+) [RHEA:11364]
Member: glucose-6-phosphate isomerase (EC 5.3.1.9). Genes: pgi (DFR27_2340, A0A3M0A4I0)
  alpha-D-glucose 6-phosphate = beta-D-fructose 6-phosphate [RHEA:11816]
Member: triose-phosphate isomerase (EC 5.3.1.1). Genes: tpiA (DFR27_1460, A0A3M0ABE9)
  D-glyceraldehyde 3-phosphate = dihydroxyacetone phosphate [RHEA:18585]
Member: phosphoenolpyruvate carboxykinase (ATP) (EC 4.1.1.49). Genes: pckA (DFR27_0138, A0A3M0ABD9)
  oxaloacetate + ATP = phosphoenolpyruvate + ADP + CO2 [RHEA:18617]
